One subsystem of AGORA2 Helicobacter bilis WiWa, a genome-scale metabolic model of Helicobacter bilis WiWa, version 2.01: 8 reactions and 9 genes.
Reactions are grouped by the subsystem they have in other AGORA2 strains.

- Fe2+ + Protoporphyrin => 2 proton + Protoheme in the cytoplasm. Ferrochelatase, Cytosol, encoded by C826_RS01450. MetaNetX MNXR70157.
- L-Glutamate 1-semialdehyde <=> 5-Amino-4-oxopentanoate in the cytoplasm. glutamate-1-semialdehyde aminotransferase (EC 5.4.3.8), encoded by C826_RS10970. MetaNetX MNXR2422.
- 2 5-Amino-4-oxopentanoate => 2 Water + proton + Porphobilinogen in the cytoplasm. Porphobilinogen Synthase (EC 4.2.1.24), encoded by C826_RS10015. Rhea 24067; KEGG R00036; MetaNetX MNXR103095.
- Water + 4 Porphobilinogen => Hydroxymethylbilane + 4 Ammonium in the cytoplasm. Hydroxymethylbilane Synthase (EC 2.5.1.61, 4.3.1.8), encoded by C826_RS01700. Rhea 13188; KEGG R00084; MetaNetX MNXR100658.
- Hydroxymethylbilane => Water + Uroporphyrinogen III in the cytoplasm. Uroporphyrinogen-Iii Synthase (EC 4.2.1.75), encoded by C826_RS06670 or prpD [WP_004085143.1] or C826_RS03070. KEGG R03165; MetaNetX MNXR105139.
- 4 proton + Uroporphyrinogen III => 4 Carbon dioxide + Coproporphyrinogen III in the cytoplasm. Uroporphyrinogen Decarboxylase (Uroporphyrinogen Iii) (EC 4.1.1.37), encoded by C826_RS03045. KEGG R03197; MetaNetX MNXR105140.
- Coproporphyrinogen III + 2 proton + O2 => 2 Carbon dioxide + 2 Water + Protoporphyrinogen IX in the cytoplasm. Coproporphyrinogen Oxidase (O2 Required) (EC 1.3.3.3), encoded by C826_RS00920. Rhea 18260; KEGG R03220; MetaNetX MNXR96880.
- UroporphyrinogenI + 4 proton => 4 Carbon dioxide + Coproporphyrinogen I in the cytoplasm. uroporphyrinogen decarboxylase (uroporphyrinogen I) (EC 4.1.1.37), encoded by C826_RS03045. MetaNetX MNXR5289.

Subsystem: Heme synthesis